Valine, leucine and isoleucine degradation in Azorhizobium caulinodans ORS 571
Subsystem of EMBL GEMs Azorhizobium caulinodans ORS 571, a genome-scale metabolic model of Azorhizobium caulinodans ORS 571. It holds 5 reactions and 4 genes.
The model file names no subsystems; reactions are grouped by the subsystem or pathway that their identifiers have in BiGG, VMH, KEGG or MetaCyc, so a group may be only a fragment of its pathway.

- H2O + 2-Methylprop-2-enoyl-CoA -> (S)-3-Hydroxyisobutyryl-CoA in the cytosol. 3-hydroxyacyl-CoA dehydratase (3-hydroxyisobutyryl-CoA) (mitochondria) (EC 4.2.1.17), no gene assigned.
- H2O + Trans-2-Methylbut-2-enoyl-CoA <-> (S)-3-Hydroxy-2-methylbutyryl-CoA in the cytosol. 2 Methylprop 2 enoyl CoA  2 Methylbut 2 enoyl CoA (EC 4.2.1.17), encoded by WP_012170059.1.
- Nicotinamide adenine dinucleotide + (S)-3-Hydroxy-2-methylbutyryl-CoA <-> H+ + Nicotinamide adenine dinucleotide - reduced + 2-Methyl-3-acetoacetyl-CoA in the cytosol. 3 hydroxyacyl CoA dehydrogenase  2 Methylacetoacetyl CoA (EC 1.1.1.35), encoded by WP_012171497.1.
- Coenzyme A + 2-Methyl-3-acetoacetyl-CoA -> Acetyl-CoA + Propanoyl-CoA in the cytosol. 2-Methylacetyl-CoA thiolase (EC 2.3.1.9), encoded by WP_012168837.1 or WP_012171496.1.
- (S)-3-Methyl-2-oxopentanoate + Coenzyme A + Nicotinamide adenine dinucleotide -> CO2 + Nicotinamide adenine dinucleotide - reduced + 2-Methylbutanoyl-CoA in the cytosol. 2-oxoisovalerate dehydrogenase (acylating; 3-methyl-2-oxopentanoate) (EC 1.2.1.25), no gene assigned.